MapMan bin: RNA biosynthesis > RNA polymerase II-dependent transcription > transcription co-activation > TAF module shared with SAGA/TFIId complexes
Species: Utricularia gibba
Database: MapMan bin assignment (PLAZA 5.0)
Identifier: 15.3.4.1
Parent bin: RNA biosynthesis > RNA polymerase II-dependent transcription > transcription co-activation
Child terms with annotated genes: RNA biosynthesis > RNA polymerase II-dependent transcription > transcription co-activation > TAF module shared with SAGA/TFIId complexes > component TAF5 (1); RNA biosynthesis > RNA polymerase II-dependent transcription > transcription co-activation > TAF module shared with SAGA/TFIId complexes > component TAF6 (1); RNA biosynthesis > RNA polymerase II-dependent transcription > transcription co-activation > TAF module shared with SAGA/TFIId complexes > component TAF9 (2); RNA biosynthesis > RNA polymerase II-dependent transcription > transcription co-activation > TAF module shared with SAGA/TFIId complexes > component TAF10 (2); RNA biosynthesis > RNA polymerase II-dependent transcription > transcription co-activation > TAF module shared with SAGA/TFIId complexes > component TAF12 (2)

RNA biosynthesis > RNA polymerase II-dependent transcription > transcription co-activation > TAF module shared with SAGA/TFIId complexes > component TAF5 (1):
- unitig_62.g23819

RNA biosynthesis > RNA polymerase II-dependent transcription > transcription co-activation > TAF module shared with SAGA/TFIId complexes > component TAF6 (1):
unitig_8.g3633

RNA biosynthesis > RNA polymerase II-dependent transcription > transcription co-activation > TAF module shared with SAGA/TFIId complexes > component TAF9 (2):
unitig_52.g17107, unitig_699.g19654

RNA biosynthesis > RNA polymerase II-dependent transcription > transcription co-activation > TAF module shared with SAGA/TFIId complexes > component TAF10 (2):
- unitig_92.g28144
- unitig_93.g30701

RNA biosynthesis > RNA polymerase II-dependent transcription > transcription co-activation > TAF module shared with SAGA/TFIId complexes > component TAF12 (2):
unitig_578.g15756, unitig_32.g11187
